Pathway: Toll-like receptor signaling pathway - Odocoileus virginianus (white-tailed deer)
KEGG pathway ovr04620
Organism: Odocoileus virginianus (white-tailed deer) (Eukaryotes > Animals > Mammals > Artiodactyla)
Genes are placed on KEGG's reference pathway by orthology. The organism may not use every step.
Class: Organismal Systems > Immune system

Specific families of pattern recognition receptors are responsible for detecting microbial pathogens and generating innate immune responses. Toll-like receptors (TLRs) are membrane-bound receptors identified as homologs of Toll in Drosophila. Mammalian TLRs are expressed on innate immune cells, such as macrophages and dendritic cells, and respond to the membrane components of Gram-positive or Gram-negative bacteria. Pathogen recognition by TLRs provokes rapid activation of innate immunity by inducing production of proinflammatory cytokines and upregulation of costimulatory molecules. TLR signaling pathways are separated into two groups: a MyD88-dependent pathway that leads to the production of proinflammatory cytokines with quick activation of NF-{kappa}B and MAPK, and a MyD88-independent pathway associated with the induction of IFN-beta and IFN-inducible genes, and maturation of dendritic cells with slow activation of NF-{kappa}B and MAPK.

## Interactions and regulation (reference wiring, genes placed by orthology)
- Key: -> activation, -| inhibition, => induced expression, =| repressed expression, --- binding, -+- dissociation, ..> indirect effect, -/- lost interaction, ... state change.
- TLR1 --- TLR2
- TLR2 -> RAC1; the complex of MYD88 + TOLLIP + TIRAP
- RAC1 -> PIK3CA group (PIK3CA, PIK3CD, PIK3R3, PIK3R2, PIK3R1)
- PIK3CA group -> AKT1/AKT3/AKT2 (indirect effect)
- AKT1/AKT3/AKT2 -> NFKB1/RELA (indirect effect)
- NFKB1/RELA => TNF; IL1B; IL6; IL12A/IL12B; CXCL8; CCL5; 110132063 [CCL4]
- LY96 --- TLR4
- TLR4 -> MYD88; TICAM2
- TICAM2 -> TICAM1
- TICAM1 -> TRAF3; the complex of TRAF6 + RIPK1
- the complex of TRAF6 + RIPK1 -> MAP3K7
- MAP3K7 -> IKBKB; MAP2K3/MAP2K6; MAP2K4/MAP2K7 (phosphorylation)
- IKBKB phosphorylates NFKBIA
- NFKBIA -| NFKB1/RELA
- MAP2K4/MAP2K7 phosphorylates MAPK9/MAPK10/MAPK8
- MAPK9/MAPK10/MAPK8 phosphorylates FOS/JUN
- FOS/JUN => TNF; IL1B; IL6; IL12A/IL12B; CXCL8; CCL5; 110132063 [CCL4]
- MAP2K3/MAP2K6 phosphorylates MAPK14 group (MAPK14, MAPK13, MAPK11, MAPK12)
- MAPK14 group -> FOS/JUN
- TRAF3 -> the complex of TBK1 + IKBKE
- the complex of TBK1 + IKBKE -> IRF7; IRF3 (phosphorylation)
- IRF7 => 139033697 [IFNA]/139033705 [IFNA]; 110122128 [IFNB]/110122129 [IFNB]/139039507 [IFNB]
- IRF3 => CD40; CD80; CD86; 110122128 [IFNB]/110122129 [IFNB]/139039507 [IFNB]; CXCL10; CXCL11; CXCL9
- MYD88 -> the complex of IRAK1 + IRAK4; FADD
- the complex of IRAK1 + IRAK4 -> TRAF6
- TRAF6 -> MAP3K7; IRF5
- IRF5 => TNF; IL1B; IL6; IL12A/IL12B; CXCL8; CCL5; 139033697 [IFNA]/139033705 [IFNA]; 110122128 [IFNB]/110122129 [IFNB]/139039507 [IFNB]
- IRF5 is linked to 110132063 [CCL4] (relation type not given)
- TLR6 --- TLR2
- CD14 -> TLR4
- the complex of MYD88 + TIRAP -> TRAF6
- TAB1 --- TAB2; MAP3K7
- the complex of IKBKB + CHUK + IKBKG -> NFKB1
- TLR5 -> MYD88
- RIPK1 -| TRAF6
- MAP3K8 -| NFKB1
- MAP3K8 phosphorylates MAP2K1/MAP2K2
- MAP2K1/MAP2K2 phosphorylates MAPK3/MAPK1/110134021 [ERK]
- MAPK3/MAPK1/110134021 [ERK] -> FOS/JUN
- TLR9 -> MYD88
- MYD88 -> IRAK1
- TLR3 -> TICAM1
- TLR7/TLR8 --- MYD88
- IRAK4 --- TRAF6
- IRAK4 -> IRAK1 (phosphorylation)
- IRAK1 -> IRF7 (phosphorylation)
- TRAF6 -> IRF7 (phosphorylation)
- SPP1 -> IRF7
- CHUK phosphorylates IRF7
- 139033697 [IFNA]/139033705 [IFNA] -> IFNAR1
- IFNAR1 -> JAK1; TYK2
- TYK2 -> the complex of IRF9 + STAT2 + STAT1
- the complex of IRF9 + STAT2 + STAT1 => CXCL10; CXCL11
- JAK1 -> the complex of IRF9 + STAT2 + STAT1
- 110122128 [IFNB]/110122129 [IFNB]/139039507 [IFNB] -> IFNAR1
- STAT1 => CXCL9

## Genes
- PIK3CA (110128409): phosphatidylinositol-4,5-bisphosphate 3-kinase catalytic subunit alpha/beta/delta [K00922; EC 2.7.1.153]
- PIK3CD (110133401): phosphatidylinositol-4,5-bisphosphate 3-kinase catalytic subunit alpha/beta/delta [K00922; EC 2.7.1.153]
- CTSK (110149640): cathepsin K [K01371; EC 3.4.22.38]
- FADD (110143625): FAS-associated death domain protein [K02373]
- NFKB1 (110142656): nuclear factor NF-kappa-B p105 subunit [K02580]
- PIK3R3 (110127085): phosphoinositide-3-kinase regulatory subunit alpha/beta/delta [K02649]
- PIK3R2 (110131686): phosphoinositide-3-kinase regulatory subunit alpha/beta/delta [K02649]
- PIK3R1 (110151992): phosphoinositide-3-kinase regulatory subunit alpha/beta/delta [K02649]
- RIPK1 (110133562): receptor-interacting serine/threonine-protein kinase 1 [K02861; EC 2.7.11.1]
- TNF (110146721): tumor necrosis factor superfamily, member 2 [K03156]
- CD40 (110133347): (RefSeq) tumor necrosis factor receptor superfamily member 5 isoform X5 [K03160]
- TRAF3 (110150499): TNF receptor-associated factor 3 [K03174]
- TRAF6 (110144875): TNF receptor-associated factor 6 [K03175; EC 2.3.2.27]
- MAP2K1 (110126920): mitogen-activated protein kinase kinase 1 [K04368; EC 2.7.12.2]
- MAP2K2 (110138343): mitogen-activated protein kinase kinase 2 [K04369; EC 2.7.12.2]
- MAPK3 (110131754): mitogen-activated protein kinase 1/3 [K04371; EC 2.7.11.24]
- 110134021: mitogen-activated protein kinase 1/3 [K04371; EC 2.7.11.24]
- MAPK1 (110147721): mitogen-activated protein kinase 1/3 [K04371; EC 2.7.11.24]
- FOS (110140141): proto-oncogene protein c-fos [K04379]
- CD14 (110129335): (RefSeq) monocyte differentiation antigen CD14 [K04391]
- RAC1 (110144425): Ras-related C3 botulinum toxin substrate 1 [K04392]
- TAB1 (110130039): TAK1-binding protein 1 [K04403]
- TAB2 (110137388): TAK1-binding protein 2 [K04404]
- MAP3K8 (110151979): mitogen-activated protein kinase kinase kinase 8 [K04415; EC 2.7.11.25]
- MAP3K7 (110123644): mitogen-activated protein kinase kinase kinase 7 [K04427; EC 2.7.11.25]
- MAP2K4 (110146312): mitogen-activated protein kinase kinase 4 [K04430; EC 2.7.12.2]
- MAP2K7 (110140432): mitogen-activated protein kinase kinase 7 [K04431; EC 2.7.12.2]
- MAP2K3 (110151006): mitogen-activated protein kinase kinase 3 [K04432; EC 2.7.12.2]
- MAP2K6 (110145173): mitogen-activated protein kinase kinase 6 [K04433; EC 2.7.12.2]
- MAPK9 (110124700): mitogen-activated protein kinase 8/9/10 (c-Jun N-terminal kinase) [K04440; EC 2.7.11.24]
- MAPK10 (110142760): mitogen-activated protein kinase 8/9/10 (c-Jun N-terminal kinase) [K04440; EC 2.7.11.24]
- MAPK8 (110152500): mitogen-activated protein kinase 8/9/10 (c-Jun N-terminal kinase) [K04440; EC 2.7.11.24]
- MAPK14 (110126246): p38 MAP kinase [K04441; EC 2.7.11.24]
- MAPK13 (110126266): p38 MAP kinase [K04441; EC 2.7.11.24]
- MAPK11 (110130173): p38 MAP kinase [K04441; EC 2.7.11.24]
- MAPK12 (110130210): p38 MAP kinase [K04441; EC 2.7.11.24]
- JUN (110145522): transcription factor AP-1 [K04448]
- AKT1 (110139687): RAC serine/threonine-protein kinase [K04456; EC 2.7.11.1]
- AKT3 (110144907): RAC serine/threonine-protein kinase [K04456; EC 2.7.11.1]
- AKT2 (110150104): RAC serine/threonine-protein kinase [K04456; EC 2.7.11.1]
- CHUK (110122947): inhibitor of nuclear factor kappa-B kinase subunit alpha [K04467; EC 2.7.11.10]
- IL1B (110132571): interleukin 1 beta [K04519]
- IRF9 (110129535): interferon regulatory factor 9 [K04693]
- MYD88 (110151533): myeloid differentiation primary response protein MyD88 [K04729]
- IRAK1 (110136267): interleukin-1 receptor-associated kinase 1 [K04730; EC 2.7.11.1]
- IRAK4 (110132082): interleukin-1 receptor-associated kinase 4 [K04733; EC 2.7.11.1]
- NFKBIA (110122883): NF-kappa-B inhibitor alpha [K04734]
- RELA (110145932): transcription factor p65 [K04735]
- IFNAR1 (110133971): interferon receptor 1 [K05130]
- TLR1 (110152655): (RefSeq) toll-like receptor 1 [K05398]
- LBP (110147546): lipopolysaccharide-binding protein [K05399]
- LY96 (110142675): lymphocyte antigen 96 [K05400]
- TLR3 (110135082): (RefSeq) toll-like receptor 3 isoform X1 [K05401]
- TOLLIP (110149642): toll-interacting protein [K05402]
- TIRAP (110149957): toll-interleukin 1 receptor (TIR) domain-containing adaptor protein [K05403]
- TLR7 (110147394): toll-like receptor 7 [K05404]
- IL6 (110136592): interleukin 6 [K05405]
- IL12A (110152039): interleukin 12A [K05406]
- TICAM2 (110136713): TRIF-related adaptor molecule [K05409]
- TBK1 (110130669): TANK-binding kinase 1 [K05410; EC 2.7.11.10]
- IRF3 (110132324): interferon regulatory factor 3 [K05411]
- CD80 (110136210): (RefSeq) T-lymphocyte activation antigen CD80 [K05412]
- CD86 (110133384): (RefSeq) T-lymphocyte activation antigen CD86 isoform X2 [K05413]
- 139033697: interferon alpha-1 [K05414]
- 139033705: interferon alpha-1-like [K05414]
- 110122128: interferon beta-2-like [K05415]
- 110122129: interferon beta-2-like [K05415]
- 139039507: interferon beta-2-like [K05415]
- CXCL9 (110137947): C-X-C motif chemokine 9 [K05416]
- IL12B (110143648): interleukin 12B [K05425]
- TICAM1 (110151043): toll-like receptor adapter molecule 1 [K05842]
- SPP1 (110126647): secreted phosphoprotein 1 [K06250]
- IKBKB (110129762): inhibitor of nuclear factor kappa-B kinase subunit beta [K07209; EC 2.7.11.10]
- IKBKG (110137460): inhibitor of nuclear factor kappa-B kinase subunit gamma [K07210]
- IKBKE (110139028): inhibitor of nuclear factor kappa-B kinase subunit epsilon [K07211; EC 2.7.11.10]
- IRF5 (110125560): interferon regulatory factor 5 [K09446]
- IRF7 (110149628): interferon regulatory factor 7 [K09447]
- CXCL8 (110131880): interleukin 8 [K10030]
- TLR2 (110147410): (RefSeq) toll-like receptor 2 isoform X1 [K10159]
- TLR4 (110148483): (RefSeq) toll-like receptor 4 [K10160]
- TLR9 (110125300): (RefSeq) toll-like receptor 9 isoform X2 [K10161]
- TLR5 (110128652): toll-like receptor 5 [K10168]
- TLR6 (110152811): (RefSeq) toll-like receptor 6 [K10169]
- TLR8 (110147395): (RefSeq) toll-like receptor 8 [K10170]
- JAK1 (110127507): Janus kinase 1 [K11217; EC 2.7.10.2]
- TYK2 (110142920): non-receptor tyrosine-protein kinase TYK2 [K11219; EC 2.7.10.2]
- STAT1 (110142373): signal transducer and activator of transcription 1 [K11220]
- STAT2 (110131499): signal transducer and activator of transcription 2 [K11221]
- CCL5 (110142902): C-C motif chemokine 5 [K12499]
- CXCL10 (110137949): C-X-C motif chemokine 10 [K12671]
- CXCL11 (110137948): C-X-C motif chemokine 11 [K12672]
- 110132063: C-C motif chemokine 4 [K12964]
